Tricarboxylic acid cycle in Coprinellus micaceus

Class: Carbohydrate metabolism. Proteins placed by automatic annotation (unreviewed entries).

Sub-pathway: succinate from succinyl-CoA (ligase route)
Step 1 of 1: succinate--CoA ligase (ADP-forming) (EC 6.2.1.5). Genes: FA13DRAFT_1656736 (A0A4Y7RTA4), FA13DRAFT_1788731 (A0A4Y7TMG8)
  succinate + ATP + CoA = succinyl-CoA + ADP + phosphate [RHEA:17661]

Sub-pathway: fumarate from succinate (eukaryal route)
Step 1 of 1: succinate dehydrogenase (EC 1.3.5.1). Genes: FA13DRAFT_1665132 (A0A4Y7T7B5), FA13DRAFT_1752613 (A0A4Y7TNV5)
  a quinone + succinate = fumarate + a quinol [RHEA:40523]
